One subsystem of EMBL GEMs Thermoanaerobacter cellulolyticus NA10, a genome-scale metabolic model of Thermoanaerobacter cellulolyticus NA10: 48 reactions and 2 genes.
The model file names no subsystems; reactions are grouped by the subsystem or pathway that their identifiers have in BiGG, VMH, KEGG or MetaCyc, so a group may be only a fragment of its pathway.

1. LalaDgluMdap (tripeptide) transport via diffusion (extracellular to periplasm)
   L-alanine-D-glutamate-meso-2,6-diaminoheptanedioate [extracellular space] <-> L-alanine-D-glutamate-meso-2,6-diaminoheptanedioate [periplasm]

2. LalaDgluMdapDala (pentapeptide) transport via diffusion (extracellular to periplasm)
   L-alanine-D-glutamate-meso-2,6-diaminoheptanedioate-D-alanine [extracellular space] <-> L-alanine-D-glutamate-meso-2,6-diaminoheptanedioate-D-alanine [periplasm]

3. Acetate transport via diffusion (extracellular to periplasm)
   Acetate [extracellular space] <-> Acetate [periplasm]
   Genes: WP_045165768.1

4. Adenine transport via diffusion (extracellular to periplasm)
   Adenine [extracellular space] <-> Adenine [periplasm]

5. GlcNAc-anhMurNAc transport via diffusion (extracellular to periplasm)
   N-Acetyl-D-glucosamine(anhydrous)N-Acetylmuramic acid [extracellular space] <-> N-Acetyl-D-glucosamine(anhydrous)N-Acetylmuramic acid [periplasm]

6. Butyrate transport via diffusion (extracellular to periplasm)
   Butyrate (n-C4:0) [extracellular space] <-> Butyrate (n-C4:0) [periplasm]
   Genes: WP_045165768.1

7. Calcium (Ca+2) transport via diffusion (extracellular to periplasm), EC 3.6.3.8
   Calcium [extracellular space] <-> Calcium [periplasm]
   Genes: WP_045165768.1

8. Cadmium (Cd+2) transport via diffusion (extracellular to periplasm)
   Cadmium [extracellular space] <-> Cadmium [periplasm]
   Genes: WP_045165768.1

9. Chloride (Cl-1) transport via diffusion (extracellular to periplasm)
   Chloride [extracellular space] <-> Chloride [periplasm]
   Genes: WP_045165768.1

10. CO2 transport via diffusion (extracellular to periplasm)
   CO2 [extracellular space] <-> CO2 [periplasm]
   Genes: WP_045165768.1

11. Cobalt (Co+2) transport via diffusion (extracellular to periplasm)
   Co2+ [extracellular space] <-> Co2+ [periplasm]
   Genes: WP_045165768.1

12. Copper (Cu+2) transport via diffusion (extracellular to periplasm)
   Cu2+ [extracellular space] <-> Cu2+ [periplasm]
   Genes: WP_045165768.1

13. D-arabinose transport via diffusion (extracellular to periplasm)
   D Arabinose [extracellular space] <-> D Arabinose [periplasm]
   Genes: WP_045165929.1

14. Decanoate transport via diffusion (extracellular to periplasm)
   Decanoate (n-C10:0) [extracellular space] <-> Decanoate (n-C10:0) [periplasm]

15. Ethanol transport via diffusion (extracellular to periplasm)
   Ethanol [extracellular space] <-> Ethanol [periplasm]
   Genes: WP_045165768.1

16. Iron (II) transport via diffusion (extracellular to periplasm)
   Fe2+ [extracellular space] <-> Fe2+ [periplasm]
   Genes: WP_045165768.1

17. Iron (III) transport via diffusion (extracellular to periplasm)
   Fe3+ [extracellular space] <-> Fe3+ [periplasm]
   Genes: WP_045165768.1

18. Formate transport via diffusion (extracellular to periplasm)
   Formate [extracellular space] <-> Formate [periplasm]
   Genes: WP_045165768.1

19. D-fructose transport via diffusion (extracellular to periplasm)
   D-Fructose [extracellular space] <-> D-Fructose [periplasm]

20. Glycero-3-phosphoethanolamine transport via diffusion (extracellular to periplasm)
   Sn-Glycero-3-phosphoethanolamine [extracellular space] <-> Sn-Glycero-3-phosphoethanolamine [periplasm]

21. Glycerophoglycerol transport via diffusion (extracellular to periplasm)
   Glycerophosphoglycerol [extracellular space] <-> Glycerophosphoglycerol [periplasm]

22. D-glucuronat transport via diffusion (extracellular to periplasm)
   D-Glucuronate [extracellular space] <-> D-Glucuronate [periplasm]
   Genes: WP_045165768.1

23. Glycerol transport via diffusion (extracellular to periplasm)
   Glycerol [extracellular space] <-> Glycerol [periplasm]
   Genes: WP_045165768.1

24. H2O transport via diffusion (extracellular to periplasm)
   H2O [extracellular space] <-> H2O [periplasm]
   Genes: WP_045165768.1 (can also be spontaneous)

25. Hydrogen transport via diffusion (extracellular to periplasm)
   H2 [extracellular space] <-> H2 [periplasm]
   Genes: WP_045165768.1

26. Proton transport via diffusion (extracellular to periplasm)
   H+ [extracellular space] <-> H+ [periplasm]
   Genes: WP_045165768.1

27. Hypoxanthine transport via diffusion (extracellular to periplasm)
   Hypoxanthine [extracellular space] <-> Hypoxanthine [periplasm]
   Genes: WP_045165768.1

28. L-isoleucine transport via diffusion (extracellular to periplasm)
   L-Isoleucine [extracellular space] <-> L-Isoleucine [periplasm]
   Genes: WP_045165768.1

29. Potassium transport via diffusion (extracellular to periplasm)
   Potassium [extracellular space] <-> Potassium [periplasm]
   Genes: WP_045165768.1

30. L-leucine transport via diffusion (extracellular to periplasm)
   L-Leucine [extracellular space] <-> L-Leucine [periplasm]
   Genes: WP_045165768.1

31. Melibiose transport via diffusion (extracellular to periplasm)
   Melibiose [extracellular space] <-> Melibiose [periplasm]

32. Methanol transport via diffusion (extracellular to periplasm)
   Methanol [extracellular space] <-> Methanol [periplasm]
   Genes: WP_045165768.1

33. Magnesium (Mg+2) transport via diffusion (extracellular to periplasm)
   Magnesium [extracellular space] <-> Magnesium [periplasm]
   Genes: WP_045165768.1

34. Manganese (Mn+2) transport via diffusion (extracellular to periplasm)
   Mn2+ [extracellular space] <-> Mn2+ [periplasm]
   Genes: WP_045165768.1

35. Molybdate transport via diffusion (extracellular to periplasm)
   Molybdate [extracellular space] <-> Molybdate [periplasm]
   Genes: WP_045165768.1

36. Sodium transport via diffusion (extracellular to periplasm)
   Sodium [extracellular space] <-> Sodium [periplasm]
   Genes: WP_045165768.1

37. Ammonia transport via diffusion (extracellular to periplasm)
   Ammonium [extracellular space] <-> Ammonium [periplasm]
   Genes: WP_045165768.1 (can also be spontaneous)

38. Nickel transport via diffusion (extracellular to periplasm)
   Nickel [extracellular space] <-> Nickel [periplasm]
   Genes: WP_045165768.1

39. Nitrite transport via diffusion (extracellular to periplasm)
   Nitrite [extracellular space] <-> Nitrite [periplasm]
   Genes: WP_045165768.1

40. Nitrate transport via diffusion (extracellular to periplasm)
   Nitrate [extracellular space] <-> Nitrate [periplasm]
   Genes: WP_045165768.1

41. Octanoate transport via diffusion (extracellular to periplasm)
   Octanoate (n-C8:0) [extracellular space] <-> Octanoate (n-C8:0) [periplasm]

42. Phosphate transport via diffusion (extracellular to periplasm)
   Phosphate [extracellular space] <-> Phosphate [periplasm]
   Genes: WP_045165768.1

43. Propionate transport via diffusion
   Propionate (n-C3:0) [extracellular space] <-> Propionate (n-C3:0) [periplasm]
   Genes: WP_045165768.1

44. Pyruvate transport via diffusion (extracellular to periplasm)
   Pyruvate [extracellular space] <-> Pyruvate [periplasm]
   Genes: WP_045165768.1

45. Raffinose transport transport via diffusion extracellular to periplasm
   Raffinose [extracellular space] <-> Raffinose [periplasm]
   Genes: WP_045165929.1

46. Sulfate transport via diffusion (extracellular to periplasm)
   Sulfate [extracellular space] <-> Sulfate [periplasm]
   Genes: WP_045165768.1

47. L-valine transport via diffusion (extracellular to periplasm)
   L-Valine [extracellular space] <-> L-Valine [periplasm]
   Genes: WP_045165768.1

48. Zinc (Zn+2) transport via diffusion (extracellular to periplasm)
   Zinc [extracellular space] <-> Zinc [periplasm]
   Genes: WP_045165768.1

Genes: WP_045165768.1, WP_045165929.1

Subsystem: Transport, Outer Membrane Porin